Organism: Rattus norvegicus (translated from human by orthology)

Regulation collected from pathway and interaction resources:
1. D3ZIP0 activates [this gene product] [CellTalkDB, EMBRACE, Fantom5, Guide2Pharma, HPMR, Ramilowski2015, SIGNOR, SignaLink3, UniProt, Wang, connectomeDB2020, iTALK, scConnect; PMID 15184896, 15194700, 23331499]
2. Foxp3 regulates transcription of [this gene product] [HTRIdb; PMID 20554955]

Target: Il31ra
Identifier: F1LZR4